Path2Models BMID000000142228: Benzoate degradation
Organism: Gordonia sp. KTR9
20 reactions and 51 genes.
The model assigns no subsystems; reactions are grouped by the KEGG pathway of their KEGG reaction, so a group may be only a fragment of its pathway. Arrows are two-way because the pipeline did not curate directions.

1. (S)-3-Hydroxybutanoyl-CoA hydro-lyase, EC 4.2.1.-, 4.2.1.116, 4.2.1.17, 4.2.1.55
   H2O + crotonoyl-CoA(4-) <-> (S)-3-hydroxybutanoyl-CoA(4-)  (intracellular)
   Genes: KTR9_0175 or KTR9_0809 or KTR9_0830 or KTR9_1186 or KTR9_1444 or KTR9_1448 or KTR9_2355 or KTR9_2617 or KTR9_2789 or KTR9_3312 or KTR9_3893 or KTR9_3913 or KTR9_4097 or KTR9_4098 or KTR9_4352 or KTR9_4411

2. (S)-3-Hydroxybutanoyl-CoA:NADP+ oxidoreductase, EC 1.1.1.157, 1.1.1.35
   H(+) + acetoacetyl-CoA(4-) + NADPH <-> (S)-3-hydroxybutanoyl-CoA(4-) + NADP(+)  (intracellular)
   Genes: KTR9_0649 or KTR9_0783 or KTR9_4001 or KTR9_4411

3. R05622, EC 1.14.12.10
   H(+) + benzoate + dioxygen + NADPH <-> (1R,6S)-1,6-dihydroxycyclohexa-2,4-diene-1-carboxylate + NADP(+)  (intracellular)
   Genes: KTR9_4088 or KTR9_4089 or KTR9_4090

4. R05621, EC 1.14.12.10
   H(+) + NADH(2-) + benzoate + dioxygen <-> (1R,6S)-1,6-dihydroxycyclohexa-2,4-diene-1-carboxylate + NAD(+)  (intracellular)
   Genes: KTR9_4088 or KTR9_4089 or KTR9_4090

5. benzene,NADH:oxygene 1,2-oxidoreductase, EC 1.14.12.3
   H(+) + NADH(2-) + benzene + dioxygen <-> cis-1,2-dihydrobenzene-1,2-diol + NAD(+)  (intracellular)
   Genes: KTR9_1262

6. phenol hydroxylase, EC 1.14.13.-
   H2O + phenol + NAD(+) <-> H(+) + NADH(2-) + benzene + dioxygen  (intracellular)
   Genes: KTR9_0051

7. phenol hydroxylase, EC 1.14.13.-, 1.14.13.29, 1.14.13.7
   H(+) + NADH(2-) + phenol + dioxygen <-> catechol + H2O + NAD(+)  (intracellular)
   Genes: KTR9_0051

8. Catechol:oxygen 1,2-oxidoreductase(decyclizing), EC 1.13.11.1
   2 H(+) + cis,cis-muconate <-> catechol + dioxygen  (intracellular)
   Genes: KTR9_4085

9. Protocatechuate:oxygen 3,4-oxidoreductase (decyclizing), EC 1.13.11.3
   2 H(+) + 3-carboxy-cis,cis-muconate(3-) <-> 3,4-dihydroxybenzoate + dioxygen  (intracellular)
   Genes: KTR9_3205 or KTR9_3206

10. acetaldehyde:NAD+ oxidoreductase (CoA-acetylating), EC 1.2.1.10
   H(+) + NADH(2-) + acetyl-CoA(4-) <-> CoA + acetaldehyde + NAD(+)  (intracellular)
   Genes: KTR9_0811

11. 4-hydroxy-2-oxopentanoate pyruvate-lyase (acetaldehyde-forming), EC 4.1.3.39
   pyruvate + acetaldehyde <-> 4-hydroxy-2-oxopentanoate  (intracellular)
   Genes: KTR9_0812

12. Acetyl-CoA:acetyl-CoA C-acetyltransferase, EC 2.3.1.16, 2.3.1.9
   CoA + acetoacetyl-CoA(4-) <-> 2 acetyl-CoA(4-)  (intracellular)
   Genes: KTR9_0566 or KTR9_1441 or KTR9_1543 or KTR9_1591 or KTR9_1885 or KTR9_2811 or KTR9_2852 or KTR9_3400 or KTR9_3898 or KTR9_3903 or KTR9_3922 or KTR9_4095 or KTR9_4297 or KTR9_4356 or KTR9_4412

13. R04399, EC 4.2.1.-, 4.2.1.83
   (1E)-4-oxobut-1-ene-1,2,4-tricarboxylate + H2O <-> 2-hydroxy-4-oxobutane-1,2,4-tricarboxylate  (intracellular)
   Genes: KTR9_0702

14. 4-carboxy-4-hydroxy-2-oxoadipate oxaloacetate-lyase (pyruvate-forming), EC 4.1.3.17, 4.1.3.-
   pyruvate + oxaloacetate <-> 2-hydroxy-4-oxobutane-1,2,4-tricarboxylate  (intracellular)
   Genes: KTR9_0698

15. 4-hydroxy-4-methyl-2-oxoglutarate pyruvate-lyase (pyruvate-forming), EC 4.1.3.17
   2 pyruvate <-> 4-hydroxy-4-methyl-2-oxoglutarate(2-)  (intracellular)
   Genes: KTR9_0698

16. 2-Carboxy-2,5-dihydro-5-oxofuran-2-acetate lyase (decyclizing), EC 5.5.1.2
   H(+) + 3-carboxy-cis,cis-muconate(3-) <-> 2-(carboxylatomethyl)-5-oxo-2,5-dihydro-2-furoate(2-)  (intracellular)
   Genes: KTR9_3207

17. 4-Carboxymuconolactone carboxy-lyase, EC 4.1.1.44
   H(+) + 2-(carboxylatomethyl)-5-oxo-2,5-dihydro-2-furoate(2-) <-> CO(2) + 5-oxo-4,5-dihydro-2-furylacetate  (intracellular)
   Genes: KTR9_3790

18. 4-carboxymethylbut-3-en-4-olide enol-lactonohydrolase, EC 3.1.1.24
   H2O + 5-oxo-4,5-dihydro-2-furylacetate <-> H(+) + 3-oxoadipate  (intracellular)
   Genes: KTR9_4094

19. 5-oxo-2,5-dihydrofuran-2-acetate delta3-delat2-isomerase, EC 5.3.3.4
   5-oxo-2,5-dihydro-2-furylacetate <-> 5-oxo-4,5-dihydro-2-furylacetate  (intracellular)
   Genes: KTR9_4084

20. R03966, EC 5.3.2.-, 5.3.2.6
   (3E)-2-oxohex-3-enedioate <-> (3E)-2-oxohex-3-enedioate  (intracellular)
   Genes: KTR9_2946

Genes: KTR9_0175, KTR9_0809, KTR9_0830, KTR9_1186, KTR9_1444, KTR9_1448, KTR9_2355, KTR9_2617, KTR9_2789, KTR9_3312, KTR9_3893, KTR9_3913, KTR9_4097, KTR9_4098, KTR9_4352, KTR9_4411, KTR9_0566, KTR9_1441, KTR9_1543, KTR9_1591, KTR9_1885, KTR9_2811, KTR9_2852, KTR9_3400, KTR9_3898, KTR9_3903, KTR9_3922, KTR9_4095, KTR9_4297, KTR9_4356, KTR9_4412, KTR9_0812, KTR9_1262, KTR9_0051, KTR9_3205, KTR9_3206, KTR9_0702, KTR9_0698, KTR9_3207, KTR9_3790, KTR9_0649, KTR9_0783, KTR9_4001, KTR9_4094, KTR9_4084, KTR9_4085, KTR9_4088, KTR9_4089, KTR9_4090, KTR9_2946, KTR9_0811